Phytoene biosynthesis in Actinocatenispora sera

Class: Carotenoid biosynthesis. Proteins placed by automatic annotation (unreviewed entries).

Other members. Genes: Asera_23710 (A0A810KYJ0), Asera_15940 (A0A810KYU2), crtB (Asera_27750, A0A810L0E7)
